MapMan bin: Protein modification > lipidation > Cys-linked S-acylation
Species: Sequoiadendron giganteum
Database: MapMan bin assignment (PLAZA 5.0)
Identifier: 18.3.3
Parent bin: Protein modification > lipidation
Child terms with annotated genes: Protein modification > lipidation > Cys-linked S-acylation > protein S-acyltransferase (3)

Protein modification > lipidation > Cys-linked S-acylation > protein S-acyltransferase (3):
SEGI_14223, SEGI_20388, SEGI_22278
